Tyrosine, Tryptophan, and Phenylalanine Metabolism in Actinopolyspora halophila DSM 43834
Subsystem of EMBL GEMs Actinopolyspora halophila DSM 43834, a genome-scale metabolic model of Actinopolyspora halophila DSM 43834. It holds 20 reactions and 21 genes.
The model file names no subsystems; reactions are grouped by the subsystem or pathway that their identifiers have in BiGG, VMH, KEGG or MetaCyc, so a group may be only a fragment of its pathway.

reaction | equation | compartment | EC | gene rule | PMID
DDPA: 3-deoxy-D-arabino-heptulosonate 7-phosphate synthetase | D-Erythrose 4-phosphate + H2O + Phosphoenolpyruvate → 2-Dehydro-3-deoxy-D-arabino-heptonate 7-phosphate + Phosphate | cytosol | 2.5.1.54 | WP_051070076.1 | -
DHQS: 3-dehydroquinate synthase | 2-Dehydro-3-deoxy-D-arabino-heptonate 7-phosphate → 3-Dehydroquinate + Phosphate | cytosol | 4.2.3.4 | WP_017976008.1 | -
DHQTi: 3-dehydroquinate dehydratase, irreversible | 3-Dehydroquinate → 3-Dehydroshikimate + H2O | cytosol | 4.2.1.10 | WP_017976007.1 | -
SHK3Dr: Shikimate dehydrogenase | 3-Dehydroshikimate + H+ + NADPH ⇌ NADP+ + Shikimate | cytosol | 1.1.1.282 | WP_017974534.1 or WP_017976016.1 | -
SHKK: Shikimate kinase | ATP + Shikimate → ADP + H+ + Shikimate 5-phosphate | cytosol | 2.7.1.71 | WP_017976009.1 | -
PSCVT: 3-phosphoshikimate 1-carboxyvinyltransferase | Phosphoenolpyruvate + Shikimate 5-phosphate ⇌ 5-O-(1-Carboxyvinyl)-3-phosphoshikimate + Phosphate | cytosol | 2.5.1.19 | WP_026152109.1 | -
CHORS: Chorismate synthase | 5-O-(1-Carboxyvinyl)-3-phosphoshikimate → Chorismate + Phosphate | cytosol | 4.2.3.5 | WP_017976010.1 | -
ANS: Anthranilate synthase | Chorismate + L-Glutamine → Anthranilate + L-Glutamate + H+ + Pyruvate | cytosol | 4.1.3.27 | WP_083921697.1 | -
ANPRT: Anthranilate phosphoribosyltransferase | Anthranilate + 5-Phospho-alpha-D-ribose 1-diphosphate → Diphosphate + N-(5-Phospho-D-ribosyl)anthranilate | cytosol | 2.4.2.18 | WP_017976213.1 | -
PRAIi: Phosphoribosylanthranilate isomerase (irreversible) | N-(5-Phospho-D-ribosyl)anthranilate → 1-(2-Carboxyphenylamino)-1-deoxy-D-ribulose 5-phosphate | cytosol | 5.3.1.24 | WP_017974206.1 | -
IGPS: Indole-3-glycerol-phosphate synthase | 1-(2-Carboxyphenylamino)-1-deoxy-D-ribulose 5-phosphate + H+ → C'-(3-Indolyl)-glycerol 3-phosphate + CO2 + H2O | cytosol | 4.1.1.48 | WP_017974212.1 | -
TRPS1: Tryptophan synthase (indoleglycerol phosphate) | C'-(3-Indolyl)-glycerol 3-phosphate + L-Serine → Glyceraldehyde 3-phosphate + H2O + L-Tryptophan | cytosol | 4.2.1.20 | WP_017974214.1 and WP_085945785.1 | -
TRPS3: Tryptophan synthase (indoleglycerol phosphate) | C'-(3-Indolyl)-glycerol 3-phosphate → Glyceraldehyde 3-phosphate + Indole | cytosol | 4.2.1.20 | WP_017974214.1 and WP_085945785.1 | -
TRPS2: Tryptophan synthase (indole) | Indole + L-Serine → H2O + L-Tryptophan | cytosol | 4.2.1.20 | WP_017974214.1 and WP_085945785.1 | -
PHETA1: Phenylalanine transaminase | 2-Oxoglutarate + L-Phenylalanine ⇌ L-Glutamate + Phenylpyruvate | cytosol | 2.6.1.9 | WP_017972637.1 or WP_017976449.1 or WP_017976816.1 or WP_017976852.1 or WP_017976963.1 | -
TYRTA: Tyrosine transaminase | 2-Oxoglutarate + L-Tyrosine ⇌ 3-(4-Hydroxyphenyl)pyruvate + L-Glutamate | cytosol | 2.6.1.1, 2.6.1.5, 2.6.1.57 | WP_017976449.1 or WP_017976816.1 or WP_017976852.1 or WP_017976963.1 | -
CHORM: Chorismate mutase | Chorismate → Prephenate | cytosol | 5.4.99.5 | - | -
PPND: Prephenate dehydrogenase | NAD+ + Prephenate → 3-(4-Hydroxyphenyl)pyruvate + CO2 + NADH | cytosol | 1.3.1.12 | WP_017972812.1 | -
PPNDH: Prephenate dehydratase | H+ + Prephenate → CO2 + H2O + Phenylpyruvate | cytosol | 4.2.1.91 | WP_017972762.1 | -
QUINDH: Quinate dehydrogenase | NAD+ + Quinate ⇌ 3-Dehydroquinate + 2 H+ + NADH | cytosol | 1.1.1.282 | WP_017974534.1 | -

Genes: WP_017976213.1, WP_083921697.1, WP_017976010.1, WP_051070076.1, WP_017976008.1, WP_017976007.1, WP_017974212.1, WP_017972637.1, WP_017976449.1, WP_017976816.1, WP_017976852.1, WP_017976963.1, WP_017972812.1, WP_017972762.1, WP_017974206.1, WP_026152109.1, WP_017974534.1, WP_017976016.1, WP_017976009.1, WP_017974214.1, WP_085945785.1